# Coenzyme metabolism > tetrahydrofolate metabolism > p-aminobenzoate biosynthesis

Organism: Oryza brachyantha
Source: MapMan bin assignment (PLAZA 5.0)

Coenzyme metabolism > tetrahydrofolate metabolism > p-aminobenzoate biosynthesis > aminodeoxychorismate synthase (1):
OB06G33930

Coenzyme metabolism > tetrahydrofolate metabolism > p-aminobenzoate biosynthesis > aminodeoxychorismate lyase (2):
- OB02G20540
- OB05G17560

Identifier: 7.5.1
Parent bin: Coenzyme metabolism > tetrahydrofolate metabolism
Child terms with annotated genes: Coenzyme metabolism > tetrahydrofolate metabolism > p-aminobenzoate biosynthesis > aminodeoxychorismate synthase (1); Coenzyme metabolism > tetrahydrofolate metabolism > p-aminobenzoate biosynthesis > aminodeoxychorismate lyase (2)
